Amino sugar and nucleotide sugar metabolism - Bicyclus anynana (squinting bush brown)
KEGG pathway bany00520
Organism: Bicyclus anynana (squinting bush brown) (Eukaryotes > Animals > Insects > Lepidoptera)
Genes are placed on KEGG's reference pathway by orthology. The organism may not use every step.
Class: Metabolism > Carbohydrate metabolism

UDP-GlcNAc biosynthesis, eukaryotes, Fru-6P => UDP-GlcNAc (module M00892, complete in this genome):
Step 1: D-Fructose 6-phosphate => D-Glucosamine 6-phosphate. L-Glutamine + D-Fructose 6-phosphate <=> L-Glutamate + D-Glucosamine 6-phosphate (R00768, EC 2.6.1.16). Catalysed by glutamine---fructose-6-phosphate transaminase (isomerizing): 112043291.
Step 2: D-Glucosamine 6-phosphate => N-Acetyl-D-glucosamine 6-phosphate. Acetyl-CoA + D-Glucosamine 6-phosphate <=> CoA + N-Acetyl-D-glucosamine 6-phosphate (R02058, EC 2.3.1.4). Catalysed by glucosamine-phosphate N-acetyltransferase: Gnpnat (112051366).
Step 3: N-Acetyl-D-glucosamine 6-phosphate <=> N-Acetyl-alpha-D-glucosamine 1-phosphate (R08193, EC 5.4.2.3). Catalysed by phosphoacetylglucosamine mutase: nst (112053315).
Step 4: N-Acetyl-alpha-D-glucosamine 1-phosphate => UDP-N-acetyl-alpha-D-glucosamine. UTP + N-Acetyl-alpha-D-glucosamine 1-phosphate <=> Diphosphate + UDP-N-acetyl-alpha-D-glucosamine (R00416, EC 2.7.7.23). Catalysed by UDP-N-acetylglucosamine/UDP-N-acetylgalactosamine diphosphorylase: mmy (112053729).

UDP-Glc biosynthesis, Glc => UDP-Glc (module M00549, complete in this genome):
Step 1: alpha-D-Glucose => alpha-D-Glucose 6-phosphate. ATP + alpha-D-Glucose <=> ADP + alpha-D-Glucose 6-phosphate (R01786, EC 2.7.1.1). Catalysed by hexokinase: Hex-A (112046122), 112047009.
Step 2: alpha-D-Glucose 6-phosphate <=> D-Glucose 1-phosphate. D-Glucose 1-phosphate <=> alpha-D-Glucose 6-phosphate (R00959, EC 5.4.2.2). Catalysed by phosphoglucomutase: Pgm1 (112049213); phosphoglucomutase / phosphopentomutase: Pgm2a (112058491).
Step 3: D-Glucose 1-phosphate <=> UDP-glucose. UTP + D-Glucose 1-phosphate <=> Diphosphate + UDP-glucose (R00289, EC 2.7.7.9). Catalysed by UTP--glucose-1-phosphate uridylyltransferase: UGP (112057705).

GDP-Man biosynthesis, Man => GDP-Man (module M01015, complete in this genome):
Step 1: D-Mannose => D-Mannose 6-phosphate. ATP + D-Mannose <=> ADP + D-Mannose 6-phosphate (R01326, EC 2.7.1.1). Catalysed by hexokinase: Hex-A, 112047009.
Step 2: D-Mannose 6-phosphate <=> D-Mannose 1-phosphate (R01818, EC 5.4.2.8). Catalysed by phosphomannomutase: Pmm2 (112051444).
Step 3: D-Mannose 1-phosphate <=> GDP-mannose. GTP + D-Mannose 1-phosphate <=> Diphosphate + GDP-mannose (R00885, EC 2.7.7.13). Catalysed by mannose-1-phosphate guanylyltransferase: Gmppa (112050570), Gmppb (112050672).

UDP-Gal biosynthesis, Gal => UDP-Gal (module M00554, complete in this genome):
Step 1: alpha-D-Galactose => alpha-D-Galactose 1-phosphate. ATP + alpha-D-Galactose <=> ADP + alpha-D-Galactose 1-phosphate (R01092, EC 2.7.1.6). Catalysed by galactokinase: 112048073.
Step 2: alpha-D-Galactose 1-phosphate <=> UDP-alpha-D-galactose. UDP-glucose + alpha-D-Galactose 1-phosphate <=> D-Glucose 1-phosphate + UDP-alpha-D-galactose (R00955, EC 2.7.7.12). Catalysed by UDPglucose--hexose-1-phosphate uridylyltransferase: Galt (112054048).

UDP-Xyl/L-Ara biosynthesis, UDP-Glc => UDP-Xyl => UDP-L-Ala (module M00997, partly present):
Step 1: UDP-glucose => UDP-glucuronate. UDP-glucose + H2O + 2 NAD+ <=> UDP-glucuronate + 2 NADH + 2 H+ (R00286, EC 1.1.1.22). Catalysed by UDPglucose 6-dehydrogenase: sgl (112056019).
Step 2: UDP-glucuronate => UDP-D-xylose. UDP-glucuronate <=> UDP-D-xylose + CO2 (R01384, EC 4.1.1.35). Catalysed by UDP-glucuronate decarboxylase: 112045669, Uxs (128199923).
Step 3: UDP-D-xylose <=> UDP-L-arabinose. Reaction R01473. No gene is listed for this step.

Further reactions:
N-Acetyl-alpha-D-galactosamine 1-phosphate <=> UDP-N-acetyl-D-galactosamine. UTP + N-Acetyl-alpha-D-galactosamine 1-phosphate <=> Diphosphate + UDP-N-acetyl-D-galactosamine (R10183, EC 2.7.7.83). Catalysed by UDP-N-acetylglucosamine/UDP-N-acetylgalactosamine diphosphorylase: mmy.
D-Fructose 6-phosphate <=> D-Mannose 6-phosphate. D-Mannose 6-phosphate <=> D-Fructose 6-phosphate (R00772, EC 5.3.1.8). Catalysed by mannose-6-phosphate isomerase: Mpi (112057762).
UDP-glucose <=> UDP-alpha-D-galactose (R00291, EC 5.1.3.2). Catalysed by UDP-glucose 4-epimerase: Gale (112051233), 112058011.
D-Glucosamine 6-phosphate => D-Fructose 6-phosphate. D-Glucosamine 6-phosphate + H2O <=> D-Fructose 6-phosphate + Ammonia (R00765, EC 3.5.99.6). Catalysed by glucosamine-6-phosphate deaminase: Oscillin (112053327).
UDP-N-acetyl-alpha-D-glucosamine => Chitin. UDP-N-acetyl-alpha-D-glucosamine + Chitin <=> UDP + Chitin (R02335, EC 2.4.1.16). Catalysed by chitin synthase: 112044866, kkv (112044902).
Chitin => N-Acetyl-D-glucosamine. Chitin + H2O <=> N-Acetyl-D-glucosamine + Chitin (R01206, EC 3.2.1.14). Catalysed by chitinase: Cht11 (112043680), 112044412, 112044420, Cht7 (112048072), Chi-h (112049658), 112050020, Cht2 (112050022), 112054337, 112054340, 112054341, 128198642.
N-Acetyl-D-glucosamine 6-phosphate => D-Glucosamine 6-phosphate. N-Acetyl-D-glucosamine 6-phosphate + H2O <=> D-Glucosamine 6-phosphate + Acetate (R02059, EC 3.5.1.25). Catalysed by N-acetylglucosamine-6-phosphate deacetylase: 112046493.
D-Glucosamine => D-Glucosamine 6-phosphate. ATP + D-Glucosamine <=> ADP + D-Glucosamine 6-phosphate (R01961, EC 2.7.1.1). Catalysed by hexokinase: Hex-A, 112047009.
Chitin => Chitobiose. Chitin + H2O <=> Chitobiose + Chitin (R02334, EC 3.2.1.14). Catalysed by chitinase: Cht11, 112044412, 112044420, Cht7, Chi-h, 112050020, Cht2, 112054337, 112054340, 112054341, 128198642.
Chitobiose => N-Acetyl-D-glucosamine. Chitobiose + H2O <=> 2 N-Acetyl-D-glucosamine (R00022, EC 3.2.1.52). Catalysed by hexosaminidase: 112047080, Hexo1 (112049569), Hexo2 (112051731).
alpha-D-Glucose 6-phosphate <=> beta-D-Fructose 6-phosphate (R02740, EC 5.3.1.9). Catalysed by glucose-6-phosphate isomerase: Pgi (112050247).
alpha-D-Glucose 6-phosphate <=> D-Fructose 6-phosphate (R13199, EC 5.3.1.9). Catalysed by glucose-6-phosphate isomerase: Pgi.
D-Fructose => D-Fructose 6-phosphate. ATP + D-Fructose <=> ADP + D-Fructose 6-phosphate (R00760, EC 2.7.1.1). Catalysed by hexokinase: Hex-A, 112047009.
N-Acetyl-D-galactosamine => N-Acetyl-alpha-D-galactosamine 1-phosphate. N-Acetyl-D-galactosamine + ATP <=> N-Acetyl-alpha-D-galactosamine 1-phosphate + ADP (R08967, EC 2.7.1.157). Catalysed by N-acetylgalactosamine kinase: Galk (112051246).

Compounds on the reference map, across all species:
UDP-glucose; D-Glucose; UDP-N-acetyl-alpha-D-glucosamine; UDP-alpha-D-galactose; D-Fructose 6-phosphate; D-Fructose; GDP-mannose; D-Glucose 1-phosphate; CMP-N-acetylneuraminate; N-Acetyl-D-glucosamine; D-Mannose; UDP-glucuronate; D-Xylose; UDP-D-xylose; D-Glucuronate; UDP-N-acetyl-D-galactosamine; D-Arabinose; L-Arabinose; alpha-D-Glucose; N-Acetylneuraminate; D-Mannose 6-phosphate; GDP-L-fucose; D-Glucosamine; D-Galacturonate; D-Glucosamine 6-phosphate; N-Acetyl-D-glucosamine 6-phosphate; GDP-glucose; alpha-D-Galactose 1-phosphate; Chitin; ADP-glucose; CDP-glucose; UDP-D-galacturonate; D-Mannose 1-phosphate; N-Acetyl-D-mannosamine; alpha-D-Glucose 6-phosphate; Pectin; Chitosan; UDP-L-arabinose; GDP-D-mannuronate; alpha-D-Galactose; Ferricytochrome b5; Ferrocytochrome b5; L-Fucose; UDP-N-acetylmuramate; N-Acetyl-D-galactosamine; UDP-N-acetyl-D-mannosamine; CDP-4-dehydro-6-deoxy-D-glucose; GDP-4-dehydro-6-deoxy-D-mannose; UDP-apiose; Chitobiose; CDP-abequose; UDP-L-rhamnose; GDP-L-galactose; 1,4-beta-D-Xylan; Arabinan; N-Acetylmuramate; GDP-6-deoxy-D-talose; L-Fucose 1-phosphate; GDP-6-deoxy-D-mannose; N-Glycoloyl-neuraminate; CDP-3,6-dideoxy-D-glucose; CDP-3,6-dideoxy-D-mannose; CMP-N-glycoloylneuraminate; UDP-alpha-D-galactofuranose; beta-L-Arabinose 1-phosphate; 1-Phospho-alpha-D-galacturonate; UDP-4-dehydro-6-deoxy-D-glucose; N-Acetyl-D-mannosamine 6-phosphate; CDP-4-dehydro-3,6-dideoxy-D-glucose; N-Acetyl-alpha-D-glucosamine 1-phosphate; UDP-N-acetyl-2-amino-2-deoxy-D-glucuronate; UDP-2-acetamido-4-dehydro-2,6-dideoxyglucose; UDP-2-acetamido-4-amino-2,4,6-trideoxy-alpha-D-glucose; UDP-N-acetyl-3-(1-carboxyvinyl)-D-glucosamine; D-Glucuronate 1-phosphate; D-Glucosaminide; alpha-D-Glucosamine 1-phosphate; UDP-N-acetyl-D-mannosaminouronate; N-Acetylneuraminate 9-phosphate; D-Galactosamine 6-phosphate; UDP-6-sulfoquinovose; UDP-N-acetyl-D-galactosaminuronic acid; GDP-L-gulose; UDP-L-Ara4N; UDP-L-Ara4FN; UDP-L-Ara4O; Undecaprenyl phosphate alpha-L-Ara4FN; Undecaprenyl phosphate alpha-L-Ara4N; alpha-D-Arabinopyranose 1-phosphate; N-Acetylmuramic acid 6-phosphate; GDP-D-arabinopyranose; CDP-4-dehydro-3,6-dideoxy-D-glucose epimer; CDP-ascarylose; UDP-4-keto-rhamnose; N-Acetyl-alpha-D-galactosamine 1-phosphate; UDP-L-arabinofuranose; UDP-2,3-diacetamido-2,3-dideoxy-alpha-D-glucuronate; UDP-2,3-diacetamido-2,3-dideoxy-alpha-D-mannuronate; 1,6-Anhydro-N-acetyl-beta-muramate; UDP-2-acetamido-2,6-dideoxy-beta-L-arabino-hexos-4-ulose; UDP-4-amino-4,6-dideoxy-N-acetyl-beta-L-altrosamine; UDP-2,4-bis(acetamido)-2,4,6-trideoxy-beta-L-altropyranose; 2,4-Bis(acetamido)-2,4,6-trideoxy-beta-L-altropyranose; Pseudaminic acid; CMP-pseudaminic acid; UDP-N,N'-diacetylbacillosamine; UDP-2-acetamido-3-amino-2,3-dideoxy-alpha-D-glucuronate; UDP-2-acetamido-2-deoxy-alpha-D-ribo-hex-3-uluronate; N,N'-Diacetyllegionaminate; CMP-N,N'-diacetyllegionaminate; 2,4-Diacetamido-2,4,6-trideoxy-D-mannopyranose; GDP-4-amino-4,6-dideoxy-alpha-D-mannose; GDP-4-acetamido-4,6-dideoxy-alpha-D-mannose; 3-Deoxy-D-glycero-D-galacto-non-2-ulopyranosonate; N-Acetylmuramic acid alpha-1-phosphate; 3-Deoxy-D-glycero-D-galacto-non-2-ulopyranosonate 9-phosphate; CMP-3-deoxy-D-glycero-D-galacto-non-2-ulopyranosonate; alpha-D-Galactosamine 1-phosphate

Modules complete in this genome:
UDP-Glc biosynthesis, Glc => UDP-Glc (M00549)
UDP-Gal biosynthesis, Gal => UDP-Gal (M00554)
UDP-GlcNAc biosynthesis, eukaryotes, Fru-6P => UDP-GlcNAc (M00892)
GDP-Man biosynthesis, Man => GDP-Man (M01015)
GDP-Man biosynthesis, Fru-6P => GDP-Man (M01000)

Related pathways:
Glycolysis / Gluconeogenesis; Pentose and glucuronate interconversions; Fructose and mannose metabolism; Galactose metabolism; Ascorbate and aldarate metabolism; Starch and sucrose metabolism; N-Glycan biosynthesis
